Limosilactobacillus reuteri subsp. reuteri DSM 20016

Carbohydrate-active enzymes of this genome, by CAZy family (locus or protein name [GenBank protein]).
Taxonomy ID: 557436
Lineage: cellular organisms; Bacteria; Bacillati; Bacillota; Bacilli; Lactobacillales; Lactobacillaceae; Limosilactobacillus; Limosilactobacillus reuteri
Glycoside Hydrolases (GH) in 16 proteins; GlycosylTransferases (GT) in 20 proteins; Carbohydrate-Binding Modules (CBM) in 5 proteins

GH2 (1): Lreu_0288 [ABQ82558.1]
GH8 (1): Lreu_1561 [ABQ83804.1]
GH13 (2): Lreu_0083 [ABQ82358.1]; Lreu_1542 [ABQ83787.1]
GH31 (1): Lreu_1017 [ABQ83277.1]
GH36 (1): Lreu_0910 [ABQ83172.1]
GH42 (1): Lreu_1085 [ABQ83342.1]
GH53 (1): Lreu_1334 [ABQ83591.1]
GH65 (1): Lreu_0054 [ABQ82330.1]
GH70 (1): α-4,6-glucanotransferase (GtfW;Lreu_1346) [ABQ83597.1]
GH73 (4): Lreu_1289 [ABQ83546.1]; Lreu_1448 [ABQ83694.1]; Lreu_1812 [ABQ84051.1]; Lreu_1367 [ABQ83616.1]
GH73+CBM50+CBM50+CBM50+CBM50 (1): Lreu_1853 [ABQ84091.1]
GT2 (5): Lreu_0311 [ABQ82581.1]; Lreu_1362 [ABQ83611.1]; Lreu_1376 [ABQ83625.1]; Lreu_1562 [ABQ83805.1]; Lreu_1890 [ABQ84127.1]
GT4 (6): Lreu_0080 [ABQ82355.1]; Lreu_0081 [ABQ82356.1]; Lreu_1256 [ABQ83513.1]; Lreu_1323 [ABQ83580.1]; Lreu_1370 [ABQ83619.1]; Lreu_1322 [ABQ83579.1]
GT8 (1): Lreu_0936 [ABQ83198.1]
GT28 (1): Lreu_0590 [ABQ82857.1]
GT51 (2): Lreu_0920 [ABQ83182.1]; Lreu_1269 [ABQ83526.1]
GT111 (1): Lreu_1377 [ABQ83626.1]
GT113 (1): Lreu_1369 [ABQ83618.1]
GT119 (2): Lreu_0638 [ABQ82903.1]; Lreu_0474 [ABQ82742.1]
GT125 (1): Lreu_1373 [ABQ83622.1]
CBM34+GH13 (1): Lreu_1613 [ABQ83853.1]
CBM50 (3): Lreu_0415 [ABQ82684.1]; Lreu_1312 [ABQ83569.1]; Lreu_1314 [ABQ83571.1]